Butanoate metabolism in Leishmania mexicana (strain MHOM/GT/2001/U1103)
Subsystem of Path2Models BMID000000142784, a genome-scale metabolic model of Leishmania mexicana (strain MHOM/GT/2001/U1103). It holds 9 reactions and 15 genes.
The model assigns no subsystems; reactions are grouped by the KEGG pathway of their KEGG reaction, so a group may be only a fragment of its pathway. Arrows are two-way because the pipeline did not curate directions.

1. (S)-3-Hydroxybutanoyl-CoA hydro-lyase, EC 4.2.1.-, 4.2.1.116, 4.2.1.17, 4.2.1.55
   H2O + crotonoyl-CoA(4-) <=> (S)-3-hydroxybutanoyl-CoA(4-)  (intracellular)
   Genes: LMXM_08_29_2310

2. Butanoyl-CoA:oxygen 2-oxidoreductase, EC 1.3.3.6, 1.3.8.1, 1.3.8.7, 1.3.99.-, 1.3.99.2, 1.3.99.3
   H(+) + crotonoyl-CoA(4-) + FADH2 <=> H(+) + butanoyl-CoA + FAD  (intracellular)
   Genes: LMXM_06_0880

3. Butanoyl-CoA:(acceptor) 2,3-oxidoreductase, EC 1.3.1.44, 1.3.8.1, 1.3.99.2
   H(+) + NADH(2-) + crotonoyl-CoA(4-) <=> butanoyl-CoA + NAD(+)  (intracellular)
   Genes: LMXM_06_0880

4. Succinate-semialdehyde:NAD+ oxidoreductase, EC 1.2.1.16, 1.2.1.24
   2 H(+) + NADH(2-) + succinate(2-) <=> 4-oxobutanoate + H2O + NAD(+)  (intracellular)
   Genes: LMXM_36_1760

5. Succinate-semialdehyde:NADP+ oxidoreductase, EC 1.2.1.16, 1.2.1.79
   2 H(+) + succinate(2-) + NADPH <=> 4-oxobutanoate + H2O + NADP(+)  (intracellular)
   Genes: LMXM_36_1760

6. succinyl-CoA:acetoacetate CoA-transferase, EC 2.8.3.5
   acetoacetate + succinyl-CoA(5-) <=> acetoacetyl-CoA(4-) + succinate(2-)  (intracellular)
   Genes: LMXM_29_1930 or LMXM_29_1940 or LMXM_32_2340

7. Succinate:ubiquinone oxidoreductase, EC 1.3.5.1
   succinate(2-) + Ubiquinone <=> Ubiquinol + fumarate(2-)  (intracellular)
   Genes: LMXM_24_1630

8. Acetyl-CoA:formate C-acetyltransferase, EC 1.97.1.4, 2.3.1.54
   CoA + pyruvate <=> acetyl-CoA(4-) + formate  (intracellular)
   Genes: LMXM_08_29_1830 or LMXM_18_1380 or LMXM_21_0550 or LMXM_25_1710 or LMXM_30_2640 or LMXM_30_2650 or LMXM_31_3310 or LMXM_36_2660

9. pyruvate:ferredoxin 2-oxidoreductase (CoA-acetylating), EC 1.2.7.-, 1.2.7.1
   H(+) + CO(2) + reduced ferredoxin + acetyl-CoA(4-) <=> CoA + oxidized ferredoxin + pyruvate  (intracellular)
   Genes: LMXM_08_29_1830 or LMXM_18_1380 or LMXM_21_0550 or LMXM_25_1710 or LMXM_30_2640 or LMXM_30_2650 or LMXM_31_3310 or LMXM_36_2660

Genes: LMXM_24_1630, LMXM_08_29_2310, LMXM_06_0880, LMXM_36_1760, LMXM_29_1930, LMXM_29_1940, LMXM_32_2340, LMXM_08_29_1830, LMXM_18_1380, LMXM_21_0550, LMXM_25_1710, LMXM_30_2640, LMXM_30_2650, LMXM_31_3310, LMXM_36_2660